Ether lipid metabolism - Novosphingobium resinovorum
KEGG pathway nre00565
Organism: Novosphingobium resinovorum (Prokaryotes > Bacteria > Alphaproteobacteria > Novosphingobium)
Derived from the reference map by orthology, which does not show that the pathway is active here.
Class: Metabolism > Lipid metabolism

Reactions
O-1-Alk-1-enyl-2-acyl-sn-glycero-3-phosphoethanolamine => 1-(1-Alkenyl)-sn-glycero-3-phosphoethanolamine. O-1-Alk-1-enyl-2-acyl-sn-glycero-3-phosphoethanolamine + H2O <=> 1-(1-Alkenyl)-sn-glycero-3-phosphoethanolamine + Carboxylate (R07379, EC 3.1.1.4). Catalysed by phospholipase A1/A2: BES08_30925, BES08_31270, BES08_27175.
1-Radyl-2-acyl-sn-glycero-3-phosphocholine => 1-Organyl-2-lyso-sn-glycero-3-phosphocholine. 1-Radyl-2-acyl-sn-glycero-3-phosphocholine + H2O <=> 1-Organyl-2-lyso-sn-glycero-3-phosphocholine + Carboxylate (R07387, EC 3.1.1.4). Catalysed by phospholipase A1/A2: BES08_30925, BES08_31270, BES08_27175.
